Menaquinone biosynthesis in Yersinia thracica

Class: Quinol/quinone metabolism. Proteins placed by automatic annotation (unreviewed entries).

Sub-pathway: menaquinol from 1,4-dihydroxy-2-naphthoate
Step 1 of 2: 1,4-dihydroxy-2-naphthoate polyprenyltransferase (EC 2.5.1.74). Genes: menA (ERS008472_02578, A0A0T9PZ38)
  an all-trans-polyprenyl diphosphate + 1,4-dihydroxy-2-naphthoate + H(+) = a 2-demethylmenaquinol + CO2 + diphosphate [RHEA:26478]
Step 2 of 2: demethylmenaquinone methyltransferase (EC 2.1.1.163); 2-methoxy-6-polyprenyl-1,4-benzoquinol methylase (EC 2.1.1.201). Genes: ubiE (ERS008472_02815, A0A0T9Q581)
  a 2-demethylmenaquinol + S-adenosyl-L-methionine = a menaquinol + S-adenosyl-L-homocysteine + H(+) [RHEA:42640]
  a 2-methoxy-6-(all-trans-polyprenyl)benzene-1,4-diol + S-adenosyl-L-methionine = a 5-methoxy-2-methyl-3-(all-trans-polyprenyl)benzene-1,4-diol + S-adenosyl-L-homocysteine + H(+) [RHEA:28286]

Not placed at a step:
Member: o-succinylbenzoate synthase (EC 4.2.1.113). Genes: menC (ERS008472_01010, A0A0T9NRI9)
  (1R,6R)-6-hydroxy-2-succinyl-cyclohexa-2,4-diene-1-carboxylate = 2-succinylbenzoate + H2O [RHEA:10196]
Member: isochorismate synthase (EC 5.4.4.2). Genes: menF (ERS008472_01006, A0A0T9NRF2)
  chorismate = isochorismate [RHEA:18985]
Member: 2-succinyl-5-enolpyruvyl-6-hydroxy-3-cyclohexene-1-carboxylic-acid synthase (EC 2.2.1.9). Genes: menD (ERS008472_01007, A0A0T9NRS0)
  isochorismate + 2-oxoglutarate + H(+) = 5-enolpyruvoyl-6-hydroxy-2-succinyl-cyclohex-3-ene-1-carboxylate + CO2 [RHEA:25593]
Member: 2-succinyl-6-hydroxy-2,4-cyclohexadiene-1-carboxylate synthase (EC 4.2.99.20). Genes: menH (ERS008472_01008, A0A0T9NRT1)
  5-enolpyruvoyl-6-hydroxy-2-succinyl-cyclohex-3-ene-1-carboxylate = (1R,6R)-6-hydroxy-2-succinyl-cyclohexa-2,4-diene-1-carboxylate + pyruvate [RHEA:25597]
Member: 1,4-dihydroxy-2-naphthoyl-CoA synthase (EC 4.1.3.36). Genes: menB (ERS008472_01009, A0A0T9NRL8)
  2-succinylbenzoyl-CoA + H(+) = 1,4-dihydroxy-2-naphthoyl-CoA + H2O [RHEA:26562]
